Organism: Pisum sativum

Inferred computationally, by protein orthology, from the curated rice pathway; names of forms and residue numbers follow that pathway's proteins.

Steps (the source gives no order; links and order are inferred where one step's product is used by another):

Step 1: Formation of EDS1/PAD4 complex
Equation: Psat7g045480 + Homologues of PAD4/EDS1 (Os09g0392100) → EDS1/PAD4 complex
Compartment: cytosol
Activated by: ST
Where:
  Homologues of PAD4/EDS1 (Os09g0392100) = any of Psat0s2917g0160, Psat3g063440
  EDS1/PAD4 complex = complex of Psat7g045480, Homologues of PAD4/EDS1 (Os09g0392100)
  ST = salicylate
Leads to: step 2

Step 2: Nuclear uptake of EDs1/PAD4 complex
Equation: EDS1/PAD4 complex [cytosol] → EDS1/PAD4 complex [nucleoplasm]
Leads to: step 3

Step 3: Transcription of ICS1(Os09g0361500)
Outputs: Psat7g237240
Compartment: nucleoplasm
Activated by: activated CaM/CBP60g/SARD1 complex | EDS1/PAD4 complex | CPK5/Ca2+/WRKY complex
Inhibited by: activated CaM/CBP60a complex
Where:
  activated CaM/CBP60g/SARD1 complex = complex of Homologues of Os02g0177800, Homologues of OS01G0134700, CaM/Ca2+
  Homologues of Os02g0177800 = any of Psat2g119360, Psat1g208680, Psat4g011160
  Homologues of OS01G0134700 = any of Psat1g036680, Psat7g011360, Psat7g011400
  CaM/Ca2+ = complex of Ca2+, Ghost homologue of CaM
  activated CaM/CBP60a complex = complex of Psat4g056120, CaM/Ca2+
  CPK5/Ca2+/WRKY complex = complex of CPK5/Ca2+ complex, Homologues of Os06g0649000
  CPK5/Ca2+ complex = complex of Psat2g000600, Ca2+
  Homologues of Os06g0649000 = any of Psat7g260120, Psat5g308000, Psat6g026640, Psat5g032760

Step 4: Transcription of WRKY 13
Outputs: Psat5g250760
Compartment: nucleoplasm
Leads to: step 5

Step 5: Transcription of WRKY42
Outputs: Psat6g033560
Compartment: nucleoplasm
Inhibited by: Psat5g250760

Step 6: SSN2 binds TGA/activated NPR1
Equation: Psat5g233480 + TGA/activated NPR1 → TGA/NPR1/SSN2 complex
Compartment: nucleoplasm
Where:
  TGA/activated NPR1 = complex of activated NPR1/NH1, TGA2/4 like
  activated NPR1/NH1 = complex of Ghost homologue of OsNH1/NPR1 like (OS01G0194300), Cu2+, salicylate
  TGA2/4 like = any of Homologues of OS03G0318600, Homologues of OS01G0859500
  Homologues of OS03G0318600 = any of Psat4g145320, Psat3g079000
  Homologues of OS01G0859500 = any of Psat5g257080, Psat7g188240
  TGA/NPR1/SSN2 complex = complex of TGA/activated NPR1, Psat5g233480

Step 7: Transcription of HSF1
Outputs: Psat3g073000
Compartment: nucleoplasm
Activated by: Phosphorylated WRKY 45

Step 8: Cu2+ Salicylic acid activate NPR3/NPR4
Equation: Homologues of OsNH3/OsNH2/NPR3/NPR4 Like (OS01G0767900) + Cu2+ + ST → activated NPR3/NPR4
Compartment: cytosol
Where:
  Homologues of OsNH3/OsNH2/NPR3/NPR4 Like (OS01G0767900) = any of Psat2g017520, Psat1g169720
  activated NPR3/NPR4 = complex of Cu2+, ST, Homologues of OsNH3/OsNH2/NPR3/NPR4 Like (OS01G0767900)

Step 9: SA binds and activates OsMPK6
Equation: ST + Homologues of MPK6(Os10g0533600) → activated MPK6
Compartment: cytosol
Where:
  Homologues of MPK6(Os10g0533600) = any of Psat0s5319g0240, Psat7g030680
  activated MPK6 = complex of ST, Homologues of MPK6(Os10g0533600)

Step 10: Homologous recombination DNA repair (BRCA2A like)
Equation: Psat5g101280 + DNA breakage → Homologous recombination/ DNA repair
Compartment: nucleoplasm

Step 11: Homologous recombiantion DNA repair (RAD51)
Equation: Psat0s6099g0040 + DNA breakage → Homologous recombination/ DNA repair
Compartment: nucleoplasm
Activated by: salicylate

Members (30): Psat0s2917g0160, Psat0s5319g0240, Psat0s6099g0040, Psat1g036680, Psat1g169720, Psat1g208680, Psat2g000600, Psat2g017520, Psat2g119360, Psat3g063440, Psat3g073000, Psat3g079000, Psat4g011160, Psat4g056120, Psat4g145320, Psat5g032760, Psat5g101280, Psat5g233480, Psat5g250760, Psat5g257080, Psat5g308000, Psat6g026640, Psat6g033560, Psat7g011360, Psat7g011400, Psat7g030680, Psat7g045480, Psat7g188240, Psat7g237240, Psat7g260120

Pathway: Salicylic acid signaling
Plant Reactome R-PSA-6788019

Part of: Hormone signaling, transport, and metabolism